MapMan bin: Lipid metabolism > glycerolipid metabolism > glycerolipid degradation > phospholipase activities > phospholipase A2 activities > phospholipase A2 (sPLA2)
Species: Marchantia polymorpha
Database: MapMan bin assignment (MapMan store resource 538)
Identifier: 5.2.10.2.2.1
Parent bin: Lipid metabolism > glycerolipid metabolism > glycerolipid degradation > phospholipase activities > phospholipase A2 activities

Genes assigned to this bin (2):
- mapoly0058s0039
- mapoly0124s0052
